Valine, leucine, and isoleucine metabolism in Mycobacterium confluentis DSM 44017
Subsystem of EMBL GEMs Mycobacterium confluentis DSM 44017, a genome-scale metabolic model of Mycobacterium confluentis DSM 44017. It holds 19 reactions and 19 genes.
The model file names no subsystems; reactions are grouped by the subsystem or pathway that their identifiers have in BiGG, VMH, KEGG or MetaCyc, so a group may be only a fragment of its pathway.

1. 3-hydroxyisobutyryl-CoA hydrolase (3HBCOAHL), EC 3.1.2.4
   H2O + (S)-3-Hydroxyisobutyryl-CoA → CoA + H+ + 3-Hydroxy-2-methylpropanoate  (cytosol)
   Genes: WP_085152740.1

2. 3-hydroxyisobutyrate dehydrogenase (HIBDkt), EC 1.1.1.35
   NAD+ + 3-Hydroxy-2-methylpropanoate → H+ + NADH + (S)-Methylmalonate semialdehyde  (cytosol)
   Genes: WP_085149552.1 or WP_085152857.1

3. Acetolactate synthase (ACLS), EC 2.2.1.6
   H+ + 2 Pyruvate → (S)-2-Acetolactate + CO2  (cytosol)
   Genes: (WP_085151532.1 and WP_085151533.1) or (WP_085151533.1 and WP_085153580.1)

4. Acyl CoA dehydrogenase  isobutyryl CoA (ACOADH2), EC 1.3.99.2
   O2 + 2 Isobutyryl-CoA → 2 H2O + 2 2-Methylprop-2-enoyl-CoA  (cytosol)
   Genes: WP_085152975.1 or WP_085157564.1

5. Dihydroxy-acid dehydratase (2,3-dihydroxy-3-methylbutanoate) (DHAD1), EC 4.2.1.9
   (R)-2,3-Dihydroxy-3-methylbutanoate → 3-Methyl-2-oxobutanoate + H2O  (cytosol)
   Genes: WP_085153934.1 or WP_085155567.1 or WP_085157093.1

6. 2-isopropylmalate synthase (IPPS), EC 2.3.3.13
   3-Methyl-2-oxobutanoate + Acetyl-CoA + H2O → 3-Carboxy-3-hydroxy-4-methylpentanoate + CoA + H+  (cytosol)
   Genes: WP_085154398.1

7. 2-isopropylmalate hydratase (IPPMIb), EC 4.2.1.33
   2-Isopropylmaleate + H2O ⇌ 3-Carboxy-3-hydroxy-4-methylpentanoate  (cytosol)
   Genes: WP_085151545.1 and WP_085151858.1

8. Valine dehydrogenase (VALDHr), EC 1.4.1.23, 1.4.1.9
   H2O + NAD+ + L-Valine ⇌ 3-Methyl-2-oxobutanoate + H+ + NADH + Ammonium  (cytosol)
   Genes: WP_085151830.1

9. Valine transaminase (VALTA), EC 2.6.1.6
   2-Oxoglutarate + L-Valine ⇌ 3-Methyl-2-oxobutanoate + L-Glutamate  (cytosol)
   Genes: WP_085150791.1

10. Isoleucine transaminase (ILETA), EC 2.6.1.42
   2-Oxoglutarate + L-Isoleucine ⇌ (S)-3-Methyl-2-oxopentanoate + L-Glutamate  (cytosol)
   Genes: WP_085150791.1

11. Leucine transaminase (LEUTA), EC 2.6.1.67
   2-Oxoglutarate + L-Leucine ⇌ 4-Methyl-2-oxopentanoate + L-Glutamate  (cytosol)
   Genes: WP_085150791.1

12. L leucine dehydrogenase (LLEUDr), EC 1.4.1.9
   H2O + L-Leucine + NAD+ ⇌ 4-Methyl-2-oxopentanoate + H+ + NADH + Ammonium  (cytosol)
   Genes: WP_085151830.1

13. 3-isopropylmalate dehydrogenase (IPMD), EC 1.1.1.85
   3-Carboxy-2-hydroxy-4-methylpentanoate + NAD+ → 3-Carboxy-4-methyl-2-oxopentanoate + H+ + NADH  (cytosol)
   Genes: WP_085151538.1

14. 2-Oxo-4-methyl-3-carboxypentanoate decarboxylation (OMCDC), EC 1.1.1.85
   3-Carboxy-4-methyl-2-oxopentanoate + H+ → 4-Methyl-2-oxopentanoate + CO2  (cytosol)
   Genes: none (spontaneous)

15. 3-isopropylmalate dehydratase (IPPMIa), EC 4.2.1.33
   3-Carboxy-2-hydroxy-4-methylpentanoate ⇌ 2-Isopropylmaleate + H2O  (cytosol)
   Genes: WP_085151545.1 and WP_085151858.1

16. L-threonine deaminase (THRD_L), EC 4.3.1.19
   L-Threonine → 2-Oxobutanoate + Ammonium  (cytosol)
   Genes: WP_085151189.1

17. 2-aceto-2-hydroxybutanoate synthase (ACHBS), EC 2.2.1.6
   2-Oxobutanoate + H+ + Pyruvate → (S)-2-Aceto-2-hydroxybutanoate + CO2  (cytosol)

18. Ketol-acid reductoisomerase (2-Acetolactate) (KARA2), EC 1.1.1.86
   (S)-2-Aceto-2-hydroxybutanoate + H+ + NADPH ⇌ (R)-2,3-Dihydroxy-3-methylpentanoate + NADP+  (cytosol)
   Genes: WP_085151534.1

19. Dihydroxy-acid dehydratase (2,3-dihydroxy-3-methylpentanoate) (DHAD2), EC 4.2.1.9
   (R)-2,3-Dihydroxy-3-methylpentanoate → (S)-3-Methyl-2-oxopentanoate + H2O  (cytosol)
   Genes: WP_085153934.1 or WP_085155567.1